EMBL GEMs Streptomyces albireticuli SMD11: Valine, leucine and isoleucine degradation
Organism: Streptomyces albireticuli SMD11
5 reactions and 3 genes.
The model file names no subsystems; reactions are grouped by the subsystem or pathway that their identifiers have in BiGG, VMH, KEGG or MetaCyc, so a group may be only a fragment of its pathway.

reaction | equation | compartment | EC | gene rule | PMID
ECOAH12: 3-hydroxyacyl-CoA dehydratase (3-hydroxyisobutyryl-CoA) (mitochondria) | H2O + 2-Methylprop-2-enoyl-CoA -> (S)-3-Hydroxyisobutyryl-CoA | cytosol | 4.2.1.17 | - | -
ECOAH9ir: 2 Methylprop 2 enoyl CoA  2 Methylbut 2 enoyl CoA | H2O + Trans-2-Methylbut-2-enoyl-CoA <-> (S)-3-Hydroxy-2-methylbutyryl-CoA | cytosol | 4.2.1.17 | WP_087925335.1 or WP_087926545.1 | -
HACD9: 3 hydroxyacyl CoA dehydrogenase  2 Methylacetoacetyl CoA | Nicotinamide adenine dinucleotide + (S)-3-Hydroxy-2-methylbutyryl-CoA <-> H+ + Nicotinamide adenine dinucleotide - reduced + 2-Methyl-3-acetoacetyl-CoA | cytosol | 1.1.1.35 | - | -
MACCOAT: 2-Methylacetyl-CoA thiolase | Coenzyme A + 2-Methyl-3-acetoacetyl-CoA -> Acetyl-CoA + Propanoyl-CoA | cytosol | 2.3.1.9 | WP_087927828.1 | -
OIVD3: 2-oxoisovalerate dehydrogenase (acylating; 3-methyl-2-oxopentanoate) | (S)-3-Methyl-2-oxopentanoate + Coenzyme A + Nicotinamide adenine dinucleotide -> CO2 + Nicotinamide adenine dinucleotide - reduced + 2-Methylbutanoyl-CoA | cytosol | 1.2.1.25 | - | -